Coenzyme A biosynthesis in Acidihalobacter prosperus

Class: Cofactor biosynthesis. Proteins placed by automatic annotation (unreviewed entries).

Sub-pathway: CoA from (R)-pantothenate
Step 3 of 5: phosphopantothenoylcysteine decarboxylase (EC 4.1.1.36); phosphopantothenate--cysteine ligase (CTP) (EC 6.3.2.5). Genes: coaBC (Thpro_022544, A0A1A6C170)
  N-[(R)-4-phosphopantothenoyl]-L-cysteine + H(+) = (R)-4'-phosphopantetheine + CO2 [RHEA:16793]
  (R)-4'-phosphopantothenate + L-cysteine + CTP = N-[(R)-4-phosphopantothenoyl]-L-cysteine + CMP + diphosphate + H(+) [RHEA:19397]
Step 4 of 5: pantetheine-phosphate adenylyltransferase (EC 2.7.7.3). Genes: coaD (Thpro_021731, A0A1A6C4B4)
  (R)-4'-phosphopantetheine + ATP + H(+) = 3'-dephospho-CoA + diphosphate [RHEA:19801]
Step 5 of 5: dephospho-CoA kinase (EC 2.7.1.24). Genes: coaE (Thpro_021380, A0A1A6C3B1)
  3'-dephospho-CoA + ATP = ADP + CoA + H(+) [RHEA:18245]
